Organism: Musa acuminata
Source: MapMan bin assignment (PLAZA 5.0)

Genes assigned to this bin (2):
- Ma05_g14920
- Ma03_g30380

MapMan bin: Cytoskeleton organisation > microtubular network > microtubule Tubulin heterodimer formation > Augmin gamma-Tubulin Ring Complex recruiting complex > component AUG2
Identifier: 20.1.2.2.2
Parent bin: Cytoskeleton organisation > microtubular network > microtubule Tubulin heterodimer formation > Augmin gamma-Tubulin Ring Complex recruiting complex
